EMBL GEMs Thalassobaculum salexigens DSM 19539: Nucleotide Salvage Pathway
Organism: Thalassobaculum salexigens DSM 19539
89 reactions and 63 genes.
The model file names no subsystems; reactions are grouped by the subsystem or pathway that their identifiers have in BiGG, VMH, KEGG or MetaCyc, so a group may be only a fragment of its pathway.

1. Adenylate kinase (ADK1), EC 2.7.4.3
   AMP + ATP ⇌ 2 ADP  (cytosol)
   Genes: WP_028795237.1

2. Adentylate kinase (GTP) (ADK3), EC 2.7.4.4
   AMP + GTP ⇌ ADP + GDP  (cytosol)
   Genes: WP_028795237.1

3. Adenylate cyclase (ADNCYC), EC 4.6.1.1
   ATP → CAMP + Diphosphate  (cytosol)
   Genes: WP_028793828.1 or WP_051244636.1 or WP_084618706.1 or (WP_051244821.1 and WP_051244912.1)

4. 3',5'-cyclic-nucleotide phosphodiesterase (PDE1), EC 3.1.4.53
   CAMP + H2O → AMP + H+  (cytosol)
   Genes: WP_051245219.1

5. ADPribose diphosphatase (ADPRDP), EC 3.6.1.13
   ADPribose + H2O → AMP + 2 H+ + Alpha-D-Ribose 5-phosphate  (cytosol)
   Genes: WP_028792604.1 or WP_028793333.1 or WP_051245125.1 or WP_084619013.1

6. AMP nucleosidase (AMPN), EC 3.2.2.4
   AMP + H2O → Adenine + Alpha-D-Ribose 5-phosphate  (cytosol)
   Genes: WP_084618577.1

7. Adenine deaminase (ADD), EC 3.5.4.2
   Adenine + H+ + H2O → Hypoxanthine + Ammonium  (cytosol)
   Genes: WP_028794314.1

8. Hypoxanthine dehydrogenase (HXAND), EC 1.17.1.4
   H2O + Hypoxanthine + NAD+ → H+ + NADH + Xanthine  (cytosol)
   Genes: WP_028792946.1 or WP_028794554.1

9. Purine-nucleoside phosphorylase (Xanthosine) (PUNP7), EC 2.4.2.1
   Phosphate + Xanthosine ⇌ Alpha-D-Ribose 1-phosphate + Xanthine  (cytosol)
   Genes: WP_028795863.1

10. Purine-nucleoside phosphorylase (Adenosine) (PUNP1), EC 2.4.2.1
   Adenosine + Phosphate ⇌ Adenine + Alpha-D-Ribose 1-phosphate  (cytosol)
   Genes: WP_028795863.1

11. Adenine phosphoribosyltransferase (ADPT), EC 2.4.2.8
   Adenine + 5-Phospho-alpha-D-ribose 1-diphosphate → AMP + Diphosphate  (cytosol)
   Genes: WP_028795460.1

12. Purine-nucleoside phosphorylase (Deoxyadenosine) (PUNP2), EC 2.4.2.1
   Deoxyadenosine + Phosphate ⇌ 2-Deoxy-D-ribose 1-phosphate + Adenine  (cytosol)
   Genes: WP_028795863.1

13. Deoxyuridine phosphorylase (DURIPP), EC 2.4.2.4
   Deoxyuridine + Phosphate ⇌ 2-Deoxy-D-ribose 1-phosphate + Uracil  (cytosol)
   Genes: WP_028795993.1

14. Purine-nucleoside phosphorylase (Deoxyguanosine) (PUNP4), EC 2.4.2.4
   Deoxyguanosine + Phosphate ⇌ 2-Deoxy-D-ribose 1-phosphate + Guanine  (cytosol)
   Genes: WP_028795863.1

15. Purine-nucleoside phosphorylase (Deoxyinosine) (PUNP6), EC 2.4.2.4
   Deoxyinosine + Phosphate ⇌ 2-Deoxy-D-ribose 1-phosphate + Hypoxanthine  (cytosol)
   Genes: WP_028795863.1

16. Thymidine phosphorylase (TMDPP), EC 2.4.2.4
   Phosphate + Thymidine ⇌ 2-Deoxy-D-ribose 1-phosphate + Thymine  (cytosol)
   Genes: WP_028795993.1

17. Hypoxanthine phosphoribosyltransferase (Hypoxanthine) (HXPRT), EC 2.4.2.8
   Hypoxanthine + 5-Phospho-alpha-D-ribose 1-diphosphate → IMP + Diphosphate  (cytosol)
   Genes: WP_028795548.1

18. 5'-nucleotidase (IMP) (NTD11), EC 3.1.3.5
   H2O + IMP → Inosine + Phosphate  (cytosol)
   Genes: WP_028794699.1

19. Inosine hydrolase (INSH), EC 3.2.2.8
   H2O + Inosine → Hypoxanthine + D-Ribose  (cytosol)
   Genes: WP_084618590.1

20. Purine-nucleoside phosphorylase (Inosine) (PUNP5), EC 2.4.2.15
   Inosine + Phosphate ⇌ Hypoxanthine + Alpha-D-Ribose 1-phosphate  (cytosol)
   Genes: WP_028795863.1

21. Purine-nucleoside phosphorylase (Guanosine) (PUNP3), EC 2.4.2.15
   Guanosine + Phosphate ⇌ Guanine + Alpha-D-Ribose 1-phosphate  (cytosol)
   Genes: WP_028795863.1

22. Guanine deaminase (GUAD), EC 3.5.4.3
   Guanine + H+ + H2O → Ammonium + Xanthine  (cytosol)
   Genes: WP_028795616.1

23. Xanthine dehydrogenase (XAND), EC 1.17.1.4
   H2O + NAD+ + Xanthine → H+ + NADH + Urate  (cytosol)
   Genes: WP_028792946.1 or WP_028794554.1

24. Xanthine phosphoribosyltransferase (XPPT), EC 2.4.2.8
   5-Phospho-alpha-D-ribose 1-diphosphate + Xanthine → Diphosphate + Xanthosine 5'-phosphate  (cytosol)
   Genes: WP_028795548.1

25. 5'-nucleotidase (XMP) (NTD10), EC 3.1.3.5
   H2O + Xanthosine 5'-phosphate → Phosphate + Xanthosine  (cytosol)
   Genes: WP_028794699.1

26. Xanthosine hydrolase (XTSNH), EC 3.2.2.1
   H2O + Xanthosine → D-Ribose + Xanthine  (cytosol)
   Genes: WP_084618590.1

27. Guanine phosphoribosyltransferase (GUAPRT), EC 2.4.2.8
   Guanine + 5-Phospho-alpha-D-ribose 1-diphosphate → GMP + Diphosphate  (cytosol)
   Genes: WP_028795460.1 or WP_028795548.1

28. Guanylate kinase (GMP:ATP) (GK1), EC 2.7.4.8
   ATP + GMP ⇌ ADP + GDP  (cytosol)
   Genes: WP_028792610.1 or WP_028792612.1

29. 5'-nucleotidase (GMP) (NTD9), EC 3.1.3.5
   GMP + H2O → Guanosine + Phosphate  (cytosol)
   Genes: WP_028794699.1

30. Uracil phosphoribosyltransferase (UPPRT), EC 2.4.2.9
   5-Phospho-alpha-D-ribose 1-diphosphate + Uracil → Diphosphate + UMP  (cytosol)
   Genes: WP_028793677.1

31. 5'-nucleotidase (UMP) (NTD2), EC 3.1.3.5
   H2O + UMP → Phosphate + Uridine  (cytosol)
   Genes: WP_028794699.1 or WP_028795036.1 or WP_051244930.1

32. UMP kinase (UMPK), EC 2.7.4.4
   ATP + UMP ⇌ ADP + UDP  (cytosol)
   Genes: WP_028793818.1 or WP_038014114.1 or WP_051244269.1

33. ATP amine hydrolysis (spontaneous) (ATPHs), EC 3.5.4.18
   ATP + H+ + H2O → ITP + Ammonium  (cytosol)
   Genes: none (spontaneous)

34. Adentylate kinase (ITP) (ADK4)
   AMP + ITP ⇌ ADP + IDP  (cytosol)
   Genes: WP_028795237.1

35. Nucleoside triphosphate pyrophosphorylase (itp) (NTPP9), EC 3.6.1.8
   H2O + ITP → H+ + IMP + Diphosphate  (cytosol)
   Genes: WP_028796151.1

36. Cytosine deaminase (CSND), EC 3.5.4.1
   Cytosine + H+ + H2O → Ammonium + Uracil  (cytosol)
   Genes: WP_028792700.1 or WP_028796341.1

37. Cytidylate kinase (CMP) (CYTK1), EC 2.7.4.25
   ATP + CMP ⇌ ADP + CDP  (cytosol)
   Genes: WP_028793818.1 or WP_051244269.1

38. Nucleoside-diphosphate kinase (ATP:CDP) (NDPK3), EC 2.7.4.6
   ATP + CDP ⇌ ADP + CTP  (cytosol)
   Genes: WP_028792574.1 or WP_028795237.1

39. Nucleoside triphosphate pyrophosphorylase (ctp) (NTPP4), EC 3.6.1.8
   CTP + H2O → CMP + H+ + Diphosphate  (cytosol)
   Genes: WP_028793333.1 or WP_028794826.1

40. Ribonucleoside-diphosphate reductase (CDP) (RNDR3), EC 1.17.4.1
   CDP + Reduced thioredoxin → DCDP + H2O + Oxidized thioredoxin  (cytosol)
   Genes: WP_028793525.1 or WP_028795095.1 or WP_028795670.1 or WP_028796019.1

41. Cytidylate kinase (dCMP) (CYTK2), EC 2.7.4.25
   ATP + DCMP ⇌ ADP + DCDP  (cytosol)
   Genes: WP_028793818.1

42. Nucleoside-diphosphate kinase (ATP:dCDP) (NDPK7), EC 2.7.4.6
   ATP + DCDP ⇌ ADP + DCTP  (cytosol)
   Genes: WP_028792574.1 or WP_028795237.1

43. Nucleoside triphosphate pyrophosphorylase (dctp) (NTPP3), EC 3.6.1.65
   DCTP + H2O → DCMP + H+ + Diphosphate  (cytosol)
   Genes: WP_028793333.1 or WP_028794826.1

44. 5'-nucleotidase (dCMP) (NTD3), EC 3.1.3.89
   DCMP + H2O → Deoxycytidine + Phosphate  (cytosol)
   Genes: WP_028794699.1

45. Deoxycytidine deaminase (DCYTD), EC 3.5.4.5
   Deoxycytidine + H+ + H2O → Deoxyuridine + Ammonium  (cytosol)
   Genes: WP_084618912.1

46. Diguanylate cyclase (DGUNC)
   2 GTP → 2 Diphosphate + Cyclic diguanosine monophosphate  (cytosol)
   Genes: WP_028792560.1 or WP_028794041.1 or WP_028794660.1 or WP_028794687.1 or WP_038013875.1 or WP_051244042.1 or WP_051244229.1 or WP_051244573.1 or WP_051244662.1 or WP_084618580.1 or WP_084618653.1 or WP_084618787.1 or WP_084619004.1 or WP_084619028.1

47. GTP amine hydrolysis (spontaneous) (GTPHs)
   GTP + H+ + H2O → Ammonium + XTP  (cytosol)
   Genes: none (spontaneous)

48. Nucleoside triphosphate pyrophosphorylase (xtp) (NTPP11), EC 3.6.1.66
   H2O + XTP → H+ + Diphosphate + Xanthosine 5'-phosphate  (cytosol)
   Genes: WP_028796151.1

49. Guanylate cyclase (GUACYC), EC 4.6.1.2
   GTP → 3',5'-Cyclic GMP + Diphosphate  (cytosol)
   Genes: WP_051244636.1

50. 3',5'-cyclic-nucleotide phosphodiesterase (PDE4), EC 3.1.4.35
   3',5'-Cyclic GMP + H2O → GMP + H+  (cytosol)
   Genes: WP_051245219.1

51. Linear diguanylate phosphodiesterase (LDGUNPD)
   H2O + 5-Phosphoguanylyl(3->5)guanosine → 2 GMP + H+  (cytosol)

52. Malonic semialdehyde reductase (MSAR), EC 1.1.1.298
   H+ + Malonate semialdehyde + NADPH → 3-Hydroxypropanoate + NADP+  (cytosol)
   Genes: WP_028794827.1 or WP_051244936.1

53. Nucleoside-diphosphate kinase (ATP:GDP) (NDPK1), EC 2.7.4.6
   ATP + GDP ⇌ ADP + GTP  (cytosol)
   Genes: WP_028792574.1 or WP_028795237.1

54. Nucleoside-diphosphate kinase (ATP:UDP) (NDPK2), EC 2.7.4.6
   ATP + UDP ⇌ ADP + UTP  (cytosol)
   Genes: WP_028792574.1 or WP_028795237.1

55. Nucleoside triphosphate pyrophosphorylase (utp) (NTPP8), EC 3.6.1.8
   H2O + UTP → H+ + Diphosphate + UMP  (cytosol)
   Genes: WP_028794826.1

56. Nicotinate-nucleotide adenylyltransferase (NNATr), EC 2.7.7.18
   ATP + H+ + Nicotinate D-ribonucleotide ⇌ Deamino-NAD+ + Diphosphate  (cytosol)
   Genes: WP_028793494.1 or WP_028795696.1

57. 5'-nucleotidase (CMP) (NTD4), EC 3.1.3.91
   CMP + H2O → Cytidine + Phosphate  (cytosol)
   Genes: WP_028794699.1

58. Cytidine deaminase (CYTD), EC 3.5.4.5
   Cytidine + H+ + H2O → Ammonium + Uridine  (cytosol)
   Genes: WP_084618912.1

59. 5'-nucleotidase (AMP) (NTD7), EC 3.1.3.5
   AMP + H2O → Adenosine + Phosphate  (cytosol)
   Genes: WP_028794699.1

60. Adenosine deaminase (ADA), EC 3.5.4.4
   Adenosine + H+ + H2O → Inosine + Ammonium  (cytosol)
   Genes: WP_028795616.1

61. Adenosine kinase (ADNK1), EC 2.7.1.74
   Adenosine + ATP → ADP + AMP + H+  (cytosol)
   Genes: WP_028795237.1 or WP_028796162.1

62. Nucleoside triphosphate pyrophosphorylase (gtp) (NTPP2), EC 3.6.1.8
   GTP + H2O → GMP + H+ + Diphosphate  (cytosol)
   Genes: WP_028793333.1 or WP_028794826.1

63. Nucleoside triphosphate pyrophosphorylase (atp) (NTPP6), EC 3.6.1.8
   ATP + H2O → AMP + H+ + Diphosphate  (cytosol)
   Genes: WP_028794826.1

64. Nucleoside triphosphate tripolyhydrolase (NTPTP2)
   GTP + H2O → Guanosine + Inorganic triphosphate  (cytosol)
   Genes: WP_028795859.1

65. Ribonucleoside-diphosphate reductase (ADP) (RNDR1), EC 1.17.4.1
   ADP + Reduced thioredoxin → DADP + H2O + Oxidized thioredoxin  (cytosol)
   Genes: WP_028793525.1 or WP_028795095.1 or WP_028795670.1 or WP_028796019.1

66. Deoxyadenylate kinase (DADK), EC 2.7.4.3
   ATP + DAMP ⇌ ADP + DADP  (cytosol)
   Genes: WP_028793999.1 or WP_028795237.1

67. Nucleoside-diphosphate kinase (ATP:dADP) (NDPK8), EC 2.7.4.6
   ATP + DADP ⇌ ADP + DATP  (cytosol)
   Genes: WP_028792574.1 or WP_028795237.1

68. DATP amine hydrolysis (spontaneous) (DATPHs)
   DATP + H+ + H2O → DITP + Ammonium  (cytosol)
   Genes: none (spontaneous)

69. Nucleoside triphosphate pyrophosphorylase (ditp) (NTPP10), EC 3.6.1.66
   DITP + H2O → DIMP + H+ + Diphosphate  (cytosol)
   Genes: WP_028796151.1

70. 5'-nucleotidase (dIMP) (NTD12)
   DIMP + H2O → Deoxyinosine + Phosphate  (cytosol)
   Genes: WP_028794699.1

71. Nucleoside triphosphate pyrophosphorylase (datp) (NTPP5), EC 3.6.1.19
   DATP + H2O → DAMP + H+ + Diphosphate  (cytosol)
   Genes: WP_028794826.1

72. 5'-nucleotidase (dAMP) (NTD6), EC 3.1.3.89
   DAMP + H2O → Deoxyadenosine + Phosphate  (cytosol)
   Genes: WP_028794699.1

73. Ribonucleoside-diphosphate reductase (ADP) (glutaredoxin) (RNDR1b)
   ADP + Glutaredoxin (reduced) → DADP + Glutaredoxin (oxidized) + H2O  (cytosol)

74. Ribonucleoside-diphosphate reductase (GDP) (RNDR2), EC 1.17.4.1
   GDP + Reduced thioredoxin → DGDP + H2O + Oxidized thioredoxin  (cytosol)
   Genes: WP_028793525.1 or WP_028795095.1 or WP_028795670.1 or WP_028796019.1

75. Deoxyguanylate kinase (dGMP:ATP) (DGK1), EC 2.7.4.8
   ATP + DGMP ⇌ ADP + DGDP  (cytosol)
   Genes: WP_028792610.1 or WP_028792612.1

76. Nucleoside-diphosphate kinase (ATP:dGDP) (NDPK5), EC 2.7.4.6
   ATP + DGDP ⇌ ADP + DGTP  (cytosol)
   Genes: WP_028792574.1 or WP_028795237.1

77. Nucleoside triphosphate pyrophosphorylase (dgtp) (NTPP1), EC 3.6.1.19
   DGTP + H2O → DGMP + H+ + Diphosphate  (cytosol)
   Genes: WP_028793333.1 or WP_028794826.1

78. 5'-nucleotidase (dGMP) (NTD8), EC 3.1.3.89
   DGMP + H2O → Deoxyguanosine + Phosphate  (cytosol)
   Genes: WP_028794699.1

79. Nucleoside triphosphate tripolyhydrolase (NTPTP1), EC 3.1.5.1
   DGTP + H2O → Deoxyguanosine + Inorganic triphosphate  (cytosol)
   Genes: WP_028795859.1

80. Ribonucleoside-diphosphate reductase (UDP) (RNDR4), EC 1.17.4.1
   Reduced thioredoxin + UDP → DUDP + H2O + Oxidized thioredoxin  (cytosol)
   Genes: WP_028793525.1 or WP_028795095.1 or WP_028795670.1 or WP_028796019.1

81. Nucleoside-diphosphate kinase (ATP:dUDP) (NDPK6), EC 2.7.4.6
   ATP + DUDP ⇌ ADP + DUTP  (cytosol)
   Genes: WP_028792574.1 or WP_028795237.1

82. DUTP diphosphatase (DUTPDP), EC 3.6.1.23
   DUTP + H2O → DUMP + H+ + Diphosphate  (cytosol)
   Genes: WP_028795494.1

83. 5'-nucleotidase (dUMP) (NTD1), EC 3.1.3.89
   DUMP + H2O → Deoxyuridine + Phosphate  (cytosol)
   Genes: WP_028794699.1 or WP_028795036.1 or WP_051244930.1

84. Uridylate kinase (dUMP) (URIDK2r), EC 2.7.4.9
   ATP + DUMP ⇌ ADP + DUDP  (cytosol)
   Genes: WP_084618897.1

85. DTMP kinase (DTMPK), EC 2.7.4.9
   ATP + DTMP ⇌ ADP + DTDP  (cytosol)
   Genes: WP_084618897.1

86. Nucleoside-diphosphate kinase (ATP:dTDP) (NDPK4), EC 2.7.4.6
   ATP + DTDP ⇌ ADP + DTTP  (cytosol)
   Genes: WP_028792574.1 or WP_028795237.1

87. Nucleoside triphosphate pyrophosphorylase (dttp) (NTPP7), EC 3.6.1.19
   DTTP + H2O → DTMP + H+ + Diphosphate  (cytosol)
   Genes: WP_028794826.1

88. 5'-nucleotidase (dTMP) (NTD5), EC 3.1.3.89
   DTMP + H2O → Phosphate + Thymidine  (cytosol)
   Genes: WP_028794699.1 or WP_028795036.1 or WP_051244930.1

89. Thymidine kinase (ATP:thymidine) (TMDK1), EC 2.7.1.21
   ATP + Thymidine → ADP + DTMP + H+  (cytosol)

Genes: WP_028795616.1, WP_028794314.1, WP_028795237.1, WP_028793828.1, WP_051244636.1, WP_084618706.1, WP_051244821.1, WP_051244912.1, WP_028796162.1, WP_028792604.1, WP_028793333.1, WP_051245125.1, WP_084619013.1, WP_028795460.1, WP_084618577.1, WP_028792700.1, WP_028796341.1, WP_084618912.1, WP_028793818.1, WP_051244269.1, WP_028793999.1, WP_028792610.1, WP_028792612.1, WP_028792560.1, WP_028794041.1, WP_028794660.1, WP_028794687.1, WP_038013875.1, WP_051244042.1, WP_051244229.1, WP_051244573.1, WP_051244662.1, WP_084618580.1, WP_084618653.1, WP_084618787.1, WP_084619004.1, WP_084619028.1, WP_084618897.1, WP_028795993.1, WP_028795494.1, WP_028795548.1, WP_028792946.1, WP_028794554.1, WP_084618590.1, WP_028794827.1, WP_051244936.1, WP_028792574.1, WP_028793494.1, WP_028795696.1, WP_028794699.1, WP_028795036.1, WP_051244930.1, WP_028794826.1, WP_028796151.1, WP_028795859.1, WP_051245219.1, WP_028795863.1, WP_028793525.1, WP_028795095.1, WP_028795670.1, WP_028796019.1, WP_038014114.1, WP_028793677.1